Organism: Capsella rubella
Source: PlantRegMap
Method: promoter scan with the factor's binding motif, no further support

Genes with the motif in their promoter (409):
Carubv10000146m.g Carubv10000170m.g Carubv10000199m.g Carubv10000409m.g Carubv10000427m.g Carubv10000482m.g Carubv10000522m.g Carubv10000551m.g Carubv10000630m.g Carubv10000690m.g Carubv10000793m.g Carubv10000870m.g Carubv10000896m.g Carubv10000990m.g Carubv10001185m.g Carubv10001229m.g Carubv10001260m.g Carubv10001301m.g Carubv10001315m.g Carubv10001379m.g Carubv10001713m.g Carubv10001744m.g Carubv10001780m.g Carubv10001824m.g Carubv10001850m.g
Carubv10001878m.g Carubv10001978m.g Carubv10002087m.g Carubv10002100m.g Carubv10002139m.g Carubv10002201m.g Carubv10002238m.g Carubv10002289m.g Carubv10002618m.g Carubv10002660m.g Carubv10002694m.g Carubv10002706m.g Carubv10002734m.g Carubv10002753m.g Carubv10002761m.g Carubv10002901m.g Carubv10002906m.g Carubv10003188m.g Carubv10003270m.g Carubv10003386m.g Carubv10003403m.g Carubv10003510m.g Carubv10003598m.g Carubv10003606m.g Carubv10003648m.g
Carubv10003772m.g Carubv10003851m.g Carubv10003881m.g Carubv10003932m.g Carubv10004018m.g Carubv10004031m.g Carubv10004061m.g Carubv10004221m.g Carubv10004240m.g Carubv10004324m.g Carubv10004380m.g Carubv10004495m.g Carubv10004612m.g Carubv10004616m.g Carubv10004639m.g Carubv10004697m.g Carubv10004855m.g Carubv10004877m.g Carubv10005101m.g Carubv10005132m.g Carubv10005214m.g Carubv10005287m.g Carubv10005460m.g Carubv10005517m.g Carubv10005534m.g
Carubv10005560m.g Carubv10005649m.g Carubv10005671m.g Carubv10005862m.g Carubv10006020m.g Carubv10006046m.g Carubv10006073m.g Carubv10006258m.g Carubv10006300m.g Carubv10006348m.g Carubv10006349m.g Carubv10006390m.g Carubv10006486m.g Carubv10006530m.g Carubv10006650m.g Carubv10006837m.g Carubv10006912m.g Carubv10006926m.g Carubv10006942m.g Carubv10007126m.g Carubv10007139m.g Carubv10007150m.g Carubv10007169m.g Carubv10007228m.g Carubv10007234m.g
Carubv10007284m.g Carubv10007503m.g Carubv10007535m.g Carubv10007537m.g Carubv10007605m.g Carubv10007715m.g Carubv10007973m.g Carubv10008151m.g Carubv10008240m.g Carubv10008274m.g Carubv10008430m.g Carubv10008487m.g Carubv10008628m.g Carubv10008650m.g Carubv10008813m.g Carubv10008974m.g Carubv10009013m.g Carubv10009110m.g Carubv10009164m.g Carubv10009210m.g Carubv10009389m.g Carubv10009419m.g Carubv10009429m.g Carubv10009518m.g Carubv10009573m.g
Carubv10009689m.g Carubv10009841m.g Carubv10009846m.g Carubv10009904m.g Carubv10009931m.g Carubv10010098m.g Carubv10010248m.g Carubv10010255m.g Carubv10010281m.g Carubv10010500m.g Carubv10010550m.g Carubv10010762m.g Carubv10010816m.g Carubv10010821m.g Carubv10010929m.g Carubv10011047m.g Carubv10011140m.g Carubv10011156m.g Carubv10011280m.g Carubv10011311m.g Carubv10011360m.g Carubv10011460m.g Carubv10011473m.g Carubv10011477m.g Carubv10011487m.g
Carubv10011572m.g Carubv10011624m.g Carubv10011627m.g Carubv10011633m.g Carubv10011735m.g Carubv10011747m.g Carubv10011772m.g Carubv10011807m.g Carubv10011935m.g Carubv10012130m.g Carubv10012152m.g Carubv10012203m.g Carubv10012211m.g Carubv10012304m.g Carubv10012344m.g Carubv10012378m.g Carubv10012635m.g Carubv10012656m.g Carubv10012906m.g Carubv10012918m.g Carubv10013054m.g Carubv10013117m.g Carubv10013125m.g Carubv10013209m.g Carubv10013224m.g
Carubv10013275m.g Carubv10013288m.g Carubv10013479m.g Carubv10013503m.g Carubv10013560m.g Carubv10013600m.g Carubv10013664m.g Carubv10013861m.g Carubv10013906m.g Carubv10013939m.g Carubv10014017m.g Carubv10014153m.g Carubv10014234m.g Carubv10014454m.g Carubv10014612m.g Carubv10014655m.g Carubv10014731m.g Carubv10014737m.g Carubv10014766m.g Carubv10014816m.g Carubv10014854m.g Carubv10014884m.g Carubv10014937m.g Carubv10015065m.g Carubv10015115m.g
Carubv10015196m.g Carubv10015271m.g Carubv10015401m.g Carubv10015459m.g Carubv10015477m.g Carubv10015524m.g Carubv10015539m.g Carubv10015658m.g Carubv10015666m.g Carubv10015746m.g Carubv10015844m.g Carubv10015911m.g Carubv10015938m.g Carubv10016003m.g Carubv10016059m.g Carubv10016067m.g Carubv10016097m.g Carubv10016179m.g Carubv10016271m.g Carubv10016307m.g Carubv10016435m.g Carubv10016455m.g Carubv10016509m.g Carubv10016575m.g Carubv10016624m.g
Carubv10016674m.g Carubv10016680m.g Carubv10016691m.g Carubv10016726m.g Carubv10016761m.g Carubv10016771m.g Carubv10016817m.g Carubv10016833m.g Carubv10016930m.g Carubv10017159m.g Carubv10017218m.g Carubv10017352m.g Carubv10017365m.g Carubv10017376m.g Carubv10017418m.g Carubv10017527m.g Carubv10017570m.g Carubv10017610m.g Carubv10017671m.g Carubv10017695m.g Carubv10017820m.g Carubv10017901m.g Carubv10017943m.g Carubv10018000m.g Carubv10018005m.g
Carubv10018031m.g Carubv10018251m.g Carubv10018308m.g Carubv10018434m.g Carubv10018453m.g Carubv10018456m.g Carubv10018660m.g Carubv10018661m.g Carubv10018680m.g Carubv10018761m.g Carubv10018803m.g Carubv10018842m.g Carubv10018852m.g Carubv10018989m.g Carubv10019022m.g Carubv10019037m.g Carubv10019091m.g Carubv10019097m.g Carubv10019119m.g Carubv10019157m.g Carubv10019327m.g Carubv10019350m.g Carubv10019507m.g Carubv10019515m.g Carubv10019547m.g
Carubv10019812m.g Carubv10019813m.g Carubv10019875m.g Carubv10019913m.g Carubv10019921m.g Carubv10020240m.g Carubv10020242m.g Carubv10020344m.g Carubv10020368m.g Carubv10020375m.g Carubv10020752m.g Carubv10020803m.g Carubv10020922m.g Carubv10021017m.g Carubv10021210m.g Carubv10021263m.g Carubv10021273m.g Carubv10021276m.g Carubv10021628m.g Carubv10021693m.g Carubv10021814m.g Carubv10021901m.g Carubv10021983m.g Carubv10022028m.g Carubv10022086m.g
Carubv10022104m.g Carubv10022179m.g Carubv10022196m.g Carubv10022240m.g Carubv10022252m.g Carubv10022257m.g Carubv10022274m.g Carubv10022375m.g Carubv10022437m.g Carubv10022590m.g Carubv10022601m.g Carubv10022656m.g Carubv10022666m.g Carubv10022705m.g Carubv10022736m.g Carubv10022769m.g Carubv10022808m.g Carubv10022835m.g Carubv10022850m.g Carubv10023098m.g Carubv10023135m.g Carubv10023170m.g Carubv10023342m.g Carubv10023351m.g Carubv10023366m.g
Carubv10023386m.g Carubv10023415m.g Carubv10023419m.g Carubv10023449m.g Carubv10023540m.g Carubv10023545m.g Carubv10023608m.g Carubv10023706m.g Carubv10023810m.g Carubv10023826m.g Carubv10023874m.g Carubv10023887m.g Carubv10023933m.g Carubv10023936m.g Carubv10024025m.g Carubv10024039m.g Carubv10024092m.g Carubv10024144m.g Carubv10024190m.g Carubv10024318m.g Carubv10024365m.g Carubv10024398m.g Carubv10024406m.g Carubv10024773m.g Carubv10024826m.g
Carubv10024944m.g Carubv10025179m.g Carubv10025191m.g Carubv10025219m.g Carubv10025280m.g Carubv10025282m.g Carubv10025322m.g Carubv10025419m.g Carubv10025443m.g Carubv10025513m.g Carubv10025593m.g Carubv10025685m.g Carubv10025732m.g Carubv10025872m.g Carubv10025884m.g Carubv10025893m.g Carubv10025999m.g Carubv10026000m.g Carubv10026084m.g Carubv10026085m.g Carubv10026133m.g Carubv10026170m.g Carubv10026368m.g Carubv10026524m.g Carubv10026642m.g
Carubv10026655m.g Carubv10026775m.g Carubv10026802m.g Carubv10026830m.g Carubv10026833m.g Carubv10026834m.g Carubv10026916m.g Carubv10026961m.g Carubv10026963m.g Carubv10026991m.g Carubv10027032m.g Carubv10027239m.g Carubv10027317m.g Carubv10027334m.g Carubv10027669m.g Carubv10027701m.g Carubv10027729m.g Carubv10027866m.g Carubv10027887m.g Carubv10027945m.g Carubv10027978m.g Carubv10027992m.g Carubv10028058m.g Carubv10028081m.g Carubv10028118m.g
Carubv10028185m.g Carubv10028186m.g Carubv10028205m.g Carubv10028212m.g Carubv10028260m.g Carubv10028462m.g Carubv10028614m.g Carubv10028645m.g Carubv10028659m.g

Regulon: Carubv10001478m.g targets
